Metabolic network bigg_iAF1260 of Escherichia coli (strain K12): one group of reactions.

- Seryl-tRNA synthetase (selenocystein) (SERTRS2): ATP + L-serine + TRNA(SeCys) => diphosphate + AMP + Ser-tRNA(Sec) polyanion [cytoplasm]. Genes: serS
- Glutaminyl-tRNA synthetase (GLNTRS): ATP + L-glutamine + a tRNAGln => diphosphate + AMP + L-Glutaminyl-tRNA(Gln) [cytoplasm]. Genes: glnS
- Glutamyl-tRNA synthetase (GLUTRS): ATP + L-glutamate + a tRNAglu => diphosphate + AMP + L-Glutamyl-tRNA(Glu) [cytoplasm]. Genes: gltX
- Glycyl-tRNA synthetase (GLYTRS): ATP + glycine + a tRNAGly => diphosphate + AMP + Glycyl-tRNA(Gly) [cytoplasm]. Genes: glyQ and glyS
- Histidyl-tRNA synthetase (HISTRS): L-histidine + ATP + a tRNAHis => diphosphate + AMP + L-Histidyl-tRNA(His) [cytoplasm]. Genes: hisS
- Isoleucyl-tRNA synthetase (ILETRS): L-isoleucine + ATP + a tRNAIle => diphosphate + AMP + L-Isoleucyl-tRNA(Ile) [cytoplasm]. Genes: ileS
- Leucyl-tRNA synthetase (LEUTRS): L-leucine + ATP + a tRNALeu => diphosphate + AMP + L-Leucyl-tRNA(Leu) [cytoplasm]. Genes: leuS
- Lysyl-tRNA synthetase (LYSTRS): L-lysine + ATP + a tRNALys => diphosphate + AMP + L-Lysine-tRNA (Lys) [cytoplasm]. Genes: lysS or lysU
- Methionyl-tRNA synthetase (METTRS): ATP + L-methionine + elongator tRNAMet => diphosphate + AMP + L-Methionyl-tRNA (Met) [cytoplasm]. Genes: metG
- Phenylalanyl-tRNA synthetase (PHETRS): ATP + L-phenylalanine + a tRNAPhe => diphosphate + AMP + L-Phenylalanyl-tRNA(Phe) [cytoplasm]. Genes: pheS and pheT
- Prolyl-tRNA synthetase (PROTRS): L-proline + ATP + a tRNAPro => diphosphate + AMP + L-Prolyl-tRNA(Pro) [cytoplasm]. Genes: proS
- Seryl-tRNA synthetase (SERTRS): ATP + L-serine + a tRNAser => L-seryl-tRNA(Ser) + diphosphate + AMP [cytoplasm]. Genes: serS
- Threonyl-tRNA synthetase (THRTRS): ATP + L-threonine + a tRNAThr => diphosphate + AMP + L-Threonyl-tRNA(Thr) [cytoplasm]. Genes: thrS
- Tryptophanyl-tRNA synthetase (TRPTRS): L-tryptophan + ATP + a tRNATrp => diphosphate + AMP + L-Tryptophanyl-tRNA(Trp) [cytoplasm]. Genes: trpS
- Tyrosyl-tRNA synthetase (TYRTRS): ATP + L-tyrosine + a tRNATyr => diphosphate + AMP + L-Tyrosyl-tRNA(Tyr) [cytoplasm]. Genes: tyrS
- Valyl-tRNA synthetase (VALTRS): L-valine + ATP + a tRNAVal => diphosphate + AMP + L-Valyl-tRNA(Val) [cytoplasm]. Genes: valS
- Alanyl-tRNA synthetase (ALATRS): L-alanine + ATP + a tRNAAla => diphosphate + AMP + L-Alanyl-tRNA(Ala) [cytoplasm]. Genes: alaS
- Arginyl-tRNA synthetase (ARGTRS): ATP + L-arginine + a tRNAArg => diphosphate + AMP + L-Arginyl-tRNA(Arg) [cytoplasm]. Genes: argS
- Asparaginyl-tRNA synthetase (ASNTRS): L-asparagine + ATP + tRNAAsn => diphosphate + AMP + L-Asparaginyl-tRNA(Asn) [cytoplasm]. Genes: asnS
- Aspartyl-tRNA synthetase (ASPTRS): L-aspartate + ATP + tRNAasp => diphosphate + AMP + L-Aspartyl-tRNA(Asp) [cytoplasm]. Genes: aspS
- Cysteinyl-tRNA synthetase (CYSTRS): ATP + a tRNACys + L-cysteine => diphosphate + AMP + L-Cysteinyl-tRNA(Cys) [cytoplasm]. Genes: cysS

Group: Ligases: forming carbon-oxygen bonds (EC 6.1)
